Aminobenzoate degradation in unclassified Oscillibacter (metagenomic species pangenome msp_0874)
Subsystem of Gut microbiome atlas model msp_0874, a genome-scale metabolic model of unclassified Oscillibacter (metagenomic species pangenome msp_0874). It holds 4 reactions.
The model file names no subsystems; reactions are grouped by the subsystem or pathway that their identifiers have in BiGG, VMH, KEGG or MetaCyc, so a group may be only a fragment of its pathway.

1. 4-Nitrophenyl phosphate phosphohydrolase (rxn02166), EC 3.1.3.1, 3.1.3.2, 3.1.3.41
   H2O + 4-Nitrophenyl phosphate => Phosphate + H+ + PNP  (cytosol)

2. Acylamide aminohydrolase (rxn03869), EC 3.5.1.4
   H2O + Benzamide => NH3 + Benzoate  (cytosol)

3. Nitrile aminohydrolase (rxn03870), EC 3.5.5.1
   2 H2O + Cyanobenzene <=> NH3 + Benzoate  (cytosol)

4. 3-hydroxy-5-oxohexanoyl-CoA:acetate CoA-transferase (rxn07623), EC 2.8.3.8
   Acetyl-CoA + 3-Hydroxy-5-oxohexanoate <=> Acetate + 3-Hydroxy-5-oxohexanoyl-CoA  (cytosol)